3-deoxy-D-manno-octulosonate biosynthesis in Aerolutibacter ruishenii

Class: Carbohydrate biosynthesis. Proteins placed by automatic annotation (unreviewed entries).

Sub-pathway: 3-deoxy-D-manno-octulosonate from D-ribulose 5-phosphate
Step 2 of 3: 3-deoxy-8-phosphooctulonate synthase (EC 2.5.1.55). Genes: kdsA (IP93_02487, A0A562LKX4)
  D-arabinose 5-phosphate + phosphoenolpyruvate + H2O = 3-deoxy-alpha-D-manno-2-octulosonate-8-phosphate + phosphate [RHEA:14053]
